Organism: Anaeromyxobacter dehalogenans 2CP-1, genome GCF_000022145.1 (Myxococcota); 6 of 8 orthologous groups of one pathway present.

- CysN, Sulfate adenylyltransferase large subunit (COG2895; EC 2.7.7.4): A2CP1_RS11065 (WP_012633385.1, 416 aa)
- CysC, Adenylylsulfate kinase (COG0529; EC 2.7.1.25): A2CP1_RS04085 (WP_012632191.1, 169 aa), A2CP1_RS12155 (WP_012633557.1, 247 aa)
- CysH, Phosphoadenylyl sulfate (PAPS) reductase (COG0175; EC 1.8.4.8): A2CP1_RS11060 (WP_012633384.1, 239 aa), A2CP1_RS11070 (WP_012633386.1, 308 aa)
- CysI, Sulfite reductase beta subunit (hemoprotein) (COG0155; EC 1.8.1.2): A2CP1_RS16845 (WP_015934490.1, 605 aa)
- CysE, Serine acetyltransferase (COG1045; EC 2.3.1.30): A2CP1_RS13480 (WP_012526589.1, 312 aa)
- CysK, Cysteine synthase (COG0031; EC 2.5.1.47): A2CP1_RS08200 (WP_012632904.1, 349 aa), A2CP1_RS13485 (WP_012633789.1, 309 aa), A2CP1_RS14385 (WP_012633943.1, 311 aa), A2CP1_RS17330 (WP_015934578.1, 461 aa), A2CP1_RS19380 (WP_015934912.1, 459 aa)
Not found in this genome: MET3 (COG2046), CysJ (COG0369)

Pathway or system: Cysteine biosynthesis.
